Pathway: Porphyrin metabolism - Rugamonas sp. DEMB1
KEGG pathway rug00860
Organism: Rugamonas sp. DEMB1 (Prokaryotes > Bacteria > Betaproteobacteria > Rugamonas)
The steps and any description are KEGG's general ones. This genome's genes are matched to them by orthology.
Class: Metabolism > Metabolism of cofactors and vitamins

Porphyrins are a group of chemical compounds with the backbone ring structure consisting of four linked pyrrole units. Metal complexes of porphyrins, as well as those of corrinoids with the one-carbon shorter ring structure, play important biological roles. They include iron-containing heme, magnesium-containing chlorophyll, nickel-containing coenzyme F430 and cobalt-containing cobamide (such as vitamin B12 coenzyme) as shown in this map.

Cobalamin biosynthesis, cobyrinate a,c-diamide => cobalamin (module M00122, complete in this genome)
Step 1: Cob(II)yrinate a,c diamide => Adenosyl cobyrinate a,c diamide. 2 ATP + 2 Cob(II)yrinate a,c diamide + [Reduced NADPH---hemoprotein reductase] <=> 2 Triphosphate + 2 Adenosyl cobyrinate a,c diamide + [Oxidized NADPH---hemoprotein reductase] (R12184, EC 2.5.1.17). Catalysed by cob(I)alamin adenosyltransferase: QC826_24575; cob(I)alamin adenosyltransferase: cobO (QC826_25290).
Step 2: Adenosyl cobyrinate a,c diamide => Adenosyl cobyrinate hexaamide. Adenosyl cobyrinate a,c diamide + 4 L-Glutamine + 4 ATP + 4 H2O <=> Adenosyl cobyrinate hexaamide + 4 L-Glutamate + 4 Orthophosphate + 4 ADP (R05225, EC 6.3.5.10). Catalysed by adenosylcobyric acid synthase: QC826_25325.
Step 3: Adenosyl cobyrinate hexaamide => Adenosyl cobinamide. ATP + Adenosyl cobyrinate hexaamide + (R)-1-Aminopropan-2-ol <=> ADP + Orthophosphate + Adenosyl cobinamide (R07302, EC 6.3.1.10). Catalysed by cobalamin biosynthesis protein CobC: cobD (QC826_25310); adenosylcobinamide-phosphate synthase: QC826_22320, QC826_25305.
Step 4: Adenosyl cobinamide => Adenosyl cobinamide phosphate. Adenosyl cobinamide + ATP <=> Adenosyl cobinamide phosphate + ADP (R05221, EC 2.7.1.156). Catalysed by adenosylcobinamide kinase / adenosylcobinamide-phosphate guanylyltransferase: cobU (QC826_25300). Alternatively: Adenosyl cobinamide + GTP <=> Adenosyl cobinamide phosphate + GDP (R06558, EC 2.7.1.156). Catalysed by adenosylcobinamide kinase / adenosylcobinamide-phosphate guanylyltransferase: cobU.
  Alternative to steps 3-4: Adenosyl cobyrinate hexaamide => Adenosyl cobinamide phosphate. Adenosyl cobyrinate hexaamide + D-1-Aminopropan-2-ol O-phosphate + ATP <=> Adenosyl cobinamide phosphate + ADP + Orthophosphate (R06529, EC 6.3.1.10). Catalysed by cobalamin biosynthesis protein CobC: cobD; adenosylcobinamide-phosphate synthase: QC826_22320, QC826_25305.
Step 5: Adenosyl cobinamide phosphate => Adenosine-GDP-cobinamide. Adenosyl cobinamide phosphate + GTP <=> Adenosine-GDP-cobinamide + Diphosphate (R05222, EC 2.7.7.62). Catalysed by adenosylcobinamide kinase / adenosylcobinamide-phosphate guanylyltransferase: cobU.
Step 6: New starting compound: Dimethylbenzimidazole => N1-(5-Phospho-alpha-D-ribosyl)-5,6-dimethylbenzimidazole. Nicotinate D-ribonucleotide + Dimethylbenzimidazole <=> Nicotinate + N1-(5-Phospho-alpha-D-ribosyl)-5,6-dimethylbenzimidazole + H+ (R04148, EC 2.4.2.21). Catalysed by nicotinate-nucleotide--dimethylbenzimidazole phosphoribosyltransferase: cobT (QC826_25260).
Step 7: N1-(5-Phospho-alpha-D-ribosyl)-5,6-dimethylbenzimidazole => alpha-Ribazole. N1-(5-Phospho-alpha-D-ribosyl)-5,6-dimethylbenzimidazole + H2O <=> alpha-Ribazole + Orthophosphate (R04594, EC 3.1.3.73). Catalysed by alpha-ribazole phosphatase: QC826_25270.
Step 8: Adenosine-GDP-cobinamide + alpha-Ribazole => Cobamide coenzyme. Cobamide coenzyme + GMP <=> Adenosine-GDP-cobinamide + alpha-Ribazole (R05223, EC 2.7.8.26). Catalysed by adenosylcobinamide-GDP ribazoletransferase: QC826_25265.

Heme biosynthesis, plants and bacteria, glutamate => heme (module M00121, partly present)
Step 1: L-Glutamate => L-Glutamyl-tRNA(Glu). tRNA(Glu) + L-Glutamate + ATP <=> L-Glutamyl-tRNA(Glu) + Diphosphate + AMP (R05578, EC 6.1.1.17). Catalysed by glutamyl-tRNA synthetase: gltX (QC826_08895).
Step 2: L-Glutamyl-tRNA(Glu) => (S)-4-Amino-5-oxopentanoate. L-Glutamyl-tRNA(Glu) + NADPH + H+ <=> (S)-4-Amino-5-oxopentanoate + tRNA(Glu) + NADP+ (R04109, EC 1.2.1.70). Catalysed by glutamyl-tRNA reductase: hemA (QC826_28720).
Step 3: (S)-4-Amino-5-oxopentanoate => 5-Aminolevulinate. 5-Aminolevulinate <=> (S)-4-Amino-5-oxopentanoate (R02272, EC 5.4.3.8). Catalysed by glutamate-1-semialdehyde 2,1-aminomutase: QC826_01400, hemL (QC826_02810).
Step 4: 5-Aminolevulinate => Porphobilinogen. 2 5-Aminolevulinate <=> Porphobilinogen + 2 H2O (R00036, EC 4.2.1.24). Catalysed by porphobilinogen synthase: hemB (QC826_27125).
Step 5: Porphobilinogen => Hydroxymethylbilane. Reaction R00084. No gene is listed for this step.
Step 6: Hydroxymethylbilane => Uroporphyrinogen III. Hydroxymethylbilane <=> Uroporphyrinogen III + H2O (R03165, EC 4.2.1.75). Catalysed by uroporphyrinogen-III synthase: QC826_18910.
Step 7: Uroporphyrinogen III => Coproporphyrinogen III. Uroporphyrinogen III <=> Coproporphyrinogen III + 4 CO2 (R03197, EC 4.1.1.37). Catalysed by uroporphyrinogen decarboxylase: hemE (QC826_30275).
Step 8: Coproporphyrinogen III => Protoporphyrinogen IX. Coproporphyrinogen III + Oxygen <=> Protoporphyrinogen IX + 2 CO2 + 2 H2O (R03220, EC 1.3.3.3). Catalysed by coproporphyrinogen III oxidase: hemF (QC826_03920). Alternatively: Coproporphyrinogen III + 2 S-Adenosyl-L-methionine <=> Protoporphyrinogen IX + 2 CO2 + 2 L-Methionine + 2 5'-Deoxyadenosine (R06895, EC 1.3.98.3). Catalysed by oxygen-independent coproporphyrinogen III oxidase: hemN (QC826_29605).
Step 9: Protoporphyrinogen IX => Protoporphyrin. Protoporphyrinogen IX + 3 Oxygen <=> Protoporphyrin + 3 Hydrogen peroxide (R03222, EC 1.3.3.4). Catalysed by protoporphyrinogen/coproporphyrinogen III oxidase: QC826_17585. Alternatively: Protoporphyrinogen IX + 3 Acceptor <=> Protoporphyrin + 3 Reduced acceptor (R12605, EC 1.3.99.-). Catalysed by protoporphyrinogen IX oxidase: QC826_00785.
Step 10: Protoporphyrin => Heme. Protoporphyrin + Fe2+ <=> Heme + 2 H+ (R00310, EC 4.98.1.1). Catalysed by protoporphyrin/coproporphyrin ferrochelatase: hemH (QC826_01220).

Cobalamin biosynthesis, anaerobic, uroporphyrinogen III => sirohydrochlorin => cobyrinate a,c-diamide (module M00924, partly present)
Step 1: Uroporphyrinogen III => Precorrin 2. 2 S-Adenosyl-L-methionine + Uroporphyrinogen III <=> 2 S-Adenosyl-L-homocysteine + Precorrin 2 (R03194, EC 2.1.1.107). Catalysed by uroporphyrin-III C-methyltransferase: cobA (QC826_01260), cobA (QC826_15955), cobA (QC826_21005).
Step 2: Precorrin 2 => Sirohydrochlorin. Reaction R03947. No gene is listed for this step.
Step 3: Sirohydrochlorin => Cobalt-sirohydrochlorin. Sirohydrochlorin + Cobalt ion <=> Cobalt-sirohydrochlorin + 2 H+ (R05807, EC 4.99.1.3). Catalysed by sirohydrochlorin cobaltochelatase: QC826_21015.
Step 4: Cobalt-sirohydrochlorin => Cobalt-factor III. Cobalt-sirohydrochlorin + S-Adenosyl-L-methionine <=> Cobalt-factor III + S-Adenosyl-L-homocysteine (R05808, EC 2.1.1.151). Catalysed by precorrin-2/cobalt-factor-2 C20-methyltransferase: cobI (QC826_15935).
Step 5: Cobalt-factor III => Cobalt-precorrin 4. Reaction R11580. No gene is listed for this step.
Step 6: Cobalt-precorrin 4 => Cobalt-precorrin 5A. Cobalt-precorrin 4 + S-Adenosyl-L-methionine <=> Cobalt-precorrin 5A + S-Adenosyl-L-homocysteine (R05810, EC 2.1.1.271). Catalysed by precorrin-4/cobalt-precorrin-4 C11-methyltransferase: cobM (QC826_15930).
Step 7: Cobalt-precorrin 5A => Cobalt-precorrin 5B. Cobalt-precorrin 5A + H2O <=> Cobalt-precorrin 5B + Acetaldehyde (R07772, EC 3.7.1.12). Catalysed by cobalt-precorrin 5A hydrolase: QC826_15925.
Step 8: Cobalt-precorrin 5B => Cobalt-precorrin 6. Cobalt-precorrin 5B + S-Adenosyl-L-methionine <=> Cobalt-precorrin 6 + S-Adenosyl-L-homocysteine (R07773, EC 2.1.1.195). Catalysed by cobalt-precorrin-5B (C1)-methyltransferase: cbiD (QC826_15940).
Step 9: Cobalt-precorrin 6 => Cobalt-dihydro-precorrin 6. Reaction R05812. No gene is listed for this step.
Step 10: Cobalt-dihydro-precorrin 6 => Cobalt-precorrin 7. Reaction R07774. No gene is listed for this step.
Step 11: Cobalt-precorrin 7 => Cobalt-precorrin 8. Cobalt-precorrin 7 + S-Adenosyl-L-methionine <=> Cobalt-precorrin 8 + S-Adenosyl-L-homocysteine (R07775, EC 2.1.1.289). Catalysed by cobalt-precorrin-7 (C5)-methyltransferase: QC826_15950.
Step 12: Cobalt-precorrin 8 <=> Cobyrinate (R05814, EC 5.4.99.60). Catalysed by precorrin-8X/cobalt-precorrin-8 methylmutase: QC826_15945.
Step 13: Cobyrinate => Cob(II)yrinate a,c diamide. Cobyrinate + 2 L-Glutamine + 2 ATP + 2 H2O <=> Cob(II)yrinate a,c diamide + 2 L-Glutamate + 2 ADP + 2 Orthophosphate (R05815, EC 6.3.5.11). Catalysed by cobyrinic acid a,c-diamide synthase: QC826_25295.

Heme biosynthesis, bacteria, glutamyl-tRNA => coproporphyrin III => heme (module M00926, partly present)
Step 1: L-Glutamyl-tRNA(Glu) => (S)-4-Amino-5-oxopentanoate. Reaction R04109 (hemA), as in step 2 of module M00121.
Step 2: (S)-4-Amino-5-oxopentanoate => 5-Aminolevulinate. Reaction R02272 (QC826_01400, hemL), as in step 3 of module M00121.
Step 3: 5-Aminolevulinate => Porphobilinogen. Reaction R00036 (hemB), as in step 4 of module M00121.
Step 4: Porphobilinogen => Hydroxymethylbilane. Reaction R00084. No gene is listed for this step.
Step 5: Hydroxymethylbilane => Uroporphyrinogen III. Reaction R03165 (QC826_18910), as in step 6 of module M00121.
Step 6: Uroporphyrinogen III => Coproporphyrinogen III. Reaction R03197 (hemE), as in step 7 of module M00121.
Step 7: Coproporphyrinogen III => Coproporphyrin III. Coproporphyrinogen III + 3 Oxygen <=> Coproporphyrin III + 3 Hydrogen peroxide (R04178, EC 1.3.3.15). Catalysed by protoporphyrinogen/coproporphyrinogen III oxidase: QC826_17585.
Step 8: Coproporphyrin III => Fe-coproporphyrin III. Fe-coproporphyrin III + 2 H+ <=> Coproporphyrin III + Fe2+ (R11329, EC 4.99.1.9). Catalysed by protoporphyrin/coproporphyrin ferrochelatase: hemH.
Step 9: Fe-coproporphyrin III => Heme. Reaction R11522. No gene is listed for this step.

Further reactions
  Precorrin 2 => Precorrin 3A. S-Adenosyl-L-methionine + Precorrin 2 <=> S-Adenosyl-L-homocysteine + Precorrin 3A + H+ (R03948, EC 2.1.1.130). Catalysed by precorrin-2/cobalt-factor-2 C20-methyltransferase: cobI.
  Precorrin 4 => Precorrin 5. S-Adenosyl-L-methionine + Precorrin 4 <=> S-Adenosyl-L-homocysteine + Precorrin 5 (R05181, EC 2.1.1.133). Catalysed by precorrin-4/cobalt-precorrin-4 C11-methyltransferase: cobM.
  Precorrin 8X <=> Hydrogenobyrinate (R05177, EC 5.4.99.61). Catalysed by precorrin-8X/cobalt-precorrin-8 methylmutase: QC826_15945.
  Hydrogenobyrinate => Hydrogenobyrinate a,c diamide. Hydrogenobyrinate + 2 L-Glutamine + 2 ATP + 2 H2O <=> Hydrogenobyrinate a,c diamide + 2 Orthophosphate + 2 L-Glutamate + 2 ADP (R05224, EC 6.3.5.9). Catalysed by cobyrinic acid a,c-diamide synthase: QC826_25295.
  Cob(I)yrinate a,c diamide => Adenosyl cobyrinate a,c diamide. Cob(I)yrinate a,c diamide + ATP <=> Adenosyl cobyrinate a,c diamide + Triphosphate (R05220, EC 2.5.1.17). Catalysed by cob(I)alamin adenosyltransferase: QC826_24575; cob(I)alamin adenosyltransferase: cobO.
  Uroporphyrinogen I => Coproporphyrinogen I. Uroporphyrinogen I <=> Coproporphyrinogen I + 4 CO2 (R04972, EC 4.1.1.37). Catalysed by uroporphyrinogen decarboxylase: hemE.
  Protoporphyrin => Magnesium protoporphyrin. ATP + Protoporphyrin + Magnesium cation + H2O <=> ADP + Orthophosphate + Magnesium protoporphyrin + 2 H+ (R03877, EC 6.6.1.1). Catalysed by magnesium chelatase subunit D: QC826_15960.
  Fe2+ => Fe3+. Oxygen + 4 Fe2+ + 4 H+ <=> 4 Fe3+ + 2 H2O (R00078, EC 1.16.3.1). Catalysed by bacterioferritin: bfr (QC826_00505), QC826_19380.
  Heme => Heme O. Heme + H2O + trans,trans-Farnesyl diphosphate <=> Heme O + Diphosphate (R07411, EC 2.5.1.141). Catalysed by heme o synthase: cyoE (QC826_24420).
  Heme O => Heme A. Heme O + H2O + 2 Acceptor <=> Heme A + 2 Reduced acceptor (R07412, EC 1.17.99.9). Catalysed by heme a synthase: QC826_24425.
  Cob(I)alamin => Cobamide coenzyme. ATP + Cob(I)alamin <=> Triphosphate + Cobamide coenzyme (R01492, EC 2.5.1.17). Catalysed by cob(I)alamin adenosyltransferase: QC826_24575; cob(I)alamin adenosyltransferase: cobO.
  Cobinamide => Adenosyl cobinamide. ATP + Cobinamide <=> Triphosphate + Adenosyl cobinamide (R07268, EC 2.5.1.17). Catalysed by cob(I)alamin adenosyltransferase: QC826_24575; cob(I)alamin adenosyltransferase: cobO.

Other genes on the map
  [EC:6.6.1.1]

Modules complete in this genome
  Cobalamin biosynthesis, cobyrinate a,c-diamide => cobalamin (M00122)
